A KEGG organism pathway
Organism: Malaciobacter mytili (Prokaryotes > Bacteria > Campylobacterota > Malaciobacter)
Derived from the reference map by orthology, which does not show that the pathway is active here.

Reactions:
  L-Tyrosine <=> 3-(4-Hydroxyphenyl)pyruvate. L-Tyrosine + 2-Oxoglutarate <=> 3-(4-Hydroxyphenyl)pyruvate + L-Glutamate (R00734, EC 2.6.1.1, 2.6.1.9). Catalysed by aspartate aminotransferase: aspB (AMYT_1794); histidinol-phosphate aminotransferase: hisC (AMYT_0303).
  Prephenate => 3-(4-Hydroxyphenyl)pyruvate. Prephenate + NAD+ <=> 3-(4-Hydroxyphenyl)pyruvate + CO2 + NADH + H+ (R01728, EC 1.3.1.12). Catalysed by prephenate dehydrogenase: tyrA (AMYT_1469).

The pathway described above: Novobiocin biosynthesis - Malaciobacter mytili
KEGG pathway amyt00401
Class: Metabolism > Biosynthesis of other secondary metabolites
